# alpha-Linolenic acid metabolism - Helicobacter bizzozeronii
KEGG pathway hbi00592
Organism: Helicobacter bizzozeronii (Prokaryotes > Bacteria > Campylobacterota > Helicobacter)
Projected from a reference pathway through KEGG orthologs, so not all of it need apply to this organism.
Class: Metabolism > Lipid metabolism

Reactions:
- Phosphatidylcholine => (9Z,12Z,15Z)-Octadecatrienoic acid. Phosphatidylcholine + H2O <=> 1-Acyl-sn-glycero-3-phosphocholine + (9Z,12Z,15Z)-Octadecatrienoic acid (R07859, EC 3.1.1.4). Catalysed by phospholipase A1/A2: HBZC1_15560.
- Phosphatidylcholine => (9Z,12Z,15Z)-Octadecatrienoic acid. Phosphatidylcholine + H2O <=> 2-Acyl-sn-glycero-3-phosphocholine + (9Z,12Z,15Z)-Octadecatrienoic acid (R07860, EC 3.1.1.32). Catalysed by phospholipase A1/A2: HBZC1_15560.
